Pathway: Biosynthesis of siderophore group nonribosomal peptides - Gordonia pseudamarae
KEGG pathway gpd01053
Organism: Gordonia pseudamarae (Prokaryotes > Bacteria > Actinomycetota > Gordonia)
Genes are placed on KEGG's reference pathway by orthology. The organism may not use every step.
Class: Metabolism > Metabolism of terpenoids and polyketides

## Reactions
Isochorismate => (2S,3S)-2,3-Dihydro-2,3-dihydroxybenzoate. Isochorismate + H2O <=> (2S,3S)-2,3-Dihydro-2,3-dihydroxybenzoate + Pyruvate (R03037, EC 3.3.2.1). Catalysed by bifunctional isochorismate lyase / aryl carrier protein: GII33_06910.
(2S,3S)-2,3-Dihydro-2,3-dihydroxybenzoate => 2,3-Dihydroxybenzoate. (2S,3S)-2,3-Dihydro-2,3-dihydroxybenzoate + NAD+ <=> 2,3-Dihydroxybenzoate + NADH + H+ (R01505, EC 1.3.1.28). Catalysed by 2,3-dihydro-2,3-dihydroxybenzoate dehydrogenase: GII33_11350.
2,3-Dihydroxybenzoate => Enterochelin. 6 ATP + 3 2,3-Dihydroxybenzoate + 3 L-Serine <=> Enterochelin + 6 AMP + 6 Diphosphate (R07644, EC 6.3.2.14). Catalysed by bifunctional isochorismate lyase / aryl carrier protein: GII33_06910; enterobactin synthetase component D / holo-[acyl-carrier protein] synthase: GII33_09595; 2,3-dihydroxybenzoate---[aryl-carrier protein] ligase: GII33_06980, GII33_11340.
Isochorismate => Salicylate. Isochorismate <=> Salicylate + Pyruvate (R06602, EC 4.2.99.21). Catalysed by salicylate synthetase: GII33_20225.
